Heme O biosynthesis in Cellulosimicrobium funkei

Class: Porphyrin-containing compound metabolism. Proteins placed by automatic annotation (unreviewed entries).

Sub-pathway: heme O from protoheme
Step 1 of 1: heme o synthase (EC 2.5.1.141). Genes: ctaB (FB00_10375, A0A0H2KNG5), ctaB (E1O70_04235, A0A4Y8R5W0)
  heme b + (2E,6E)-farnesyl diphosphate + H2O = Fe(II)-heme o + diphosphate [RHEA:28070]
